One subsystem of Path2Models BMID000000141880, a genome-scale metabolic model of Mycobacterium ulcerans (strain Agy99): 30 reactions and 48 genes.
The model assigns no subsystems; reactions are grouped by the KEGG pathway of their KEGG reaction, so a group may be only a fragment of its pathway. Arrows are two-way because the pipeline did not curate directions.

1. 5-phosphoribosylamine:diphosphate phospho-alpha-D-ribosyltransferase (glutamate-amidating), EC 2.4.2.14
   H2O + L-glutamine zwitterion + 5-phosphoribosyl diphosphate ⇌ diphosphate(3-) + 5-phosphonato-D-ribosylaminium(1-) + L-glutamate  (intracellular)
   Genes: MUL_0417 or MetaCyc_GCUY_610_MONOMER

2. hydrogen-carbonate:L-glutamine amido-ligase (ADP-forming, carbamate-phosphorylating), EC 6.3.5.5
   H2O + 2 ATP + L-glutamine zwitterion + bicarbonate ⇌ 2 H(+) + carbamoyl phosphate(2-) + 2 ADP + L-glutamate + phosphate  (intracellular)
   Genes: MUL_1783 or MUL_1784 or MetaCyc_GCUY_1952_MONOMER or MetaCyc_GCUY_1953_MONOMER

3. carbamoyl-phosphate:L-aspartate carbamoyltransferase, EC 2.1.3.2
   H(+) + N-carbamoyl-L-aspartate(2-) + phosphate ⇌ carbamoyl phosphate(2-) + L-aspartate(1-)  (intracellular)
   Genes: MUL_1780 or MetaCyc_GCUY_1949_MONOMER

4. IMP:L-aspartate ligase (GDP-forming), EC 6.3.4.4
   H(+) + IMP(2-) + L-aspartate(1-) + GTP ⇌ 2 H(+) + GDP(2-) + N(6)-(1,2-dicarboxylatoethyl)-AMP(4-) + phosphate  (intracellular)
   Genes: MUL_2834 or MetaCyc_GCUY_2977_MONOMER

5. N6-(1,2-dicarboxyethyl)AMP AMP-lyase (fumarate-forming), EC 4.3.2.2
   AMP + fumarate(2-) ⇌ N(6)-(1,2-dicarboxylatoethyl)-AMP(4-)  (intracellular)
   Genes: MUL_0490 or MetaCyc_GCUY_681_MONOMER

6. L-aspartate:L-glutamine amido-ligase (AMP-forming), EC 6.3.5.4
   H2O + ATP + L-glutamine zwitterion + L-aspartate(1-) ⇌ H(+) + diphosphate(3-) + AMP + L-asparagine zwitterion + L-glutamate  (intracellular)
   Genes: MUL_3558 or MUL_1536 or MUL_5036 or MUL_5037 or MetaCyc_GCUY_3691_MONOMER

7. L-Asparagine amidohydrolase, EC 3.5.1.1, 3.5.1.38, 3.5.5.4
   NH4(+) + L-aspartate(1-) ⇌ L-asparagine zwitterion + H2O  (intracellular)
   Genes: MUL_1536 or MUL_3558

8. L-aspartate:ammonia ligase (AMP-forming), EC 6.3.1.1, 6.3.5.4
   H(+) + diphosphate(3-) + AMP + L-asparagine zwitterion ⇌ NH4(+) + ATP + L-aspartate(1-)  (intracellular)
   Genes: MUL_1536 or MUL_3558 or MetaCyc_GCUY_3691_MONOMER

9. L-Aspartic acid:oxygen oxidoreductase (deaminating), EC 1.4.3.15, 1.4.3.16, 1.4.3.2
   H2O + dioxygen + L-aspartate(1-) ⇌ NH4(+) + hydrogen peroxide + oxaloacetate  (intracellular)
   Genes: MUL_1569

10. L-Alanine:NAD+ oxidoreductase (deaminating), EC 1.4.1.1
   H2O + L-alanine zwitterion + NAD(+) ⇌ H(+) + NADH(2-) + NH4(+) + pyruvate  (intracellular)
   Genes: MUL_2154 or MUL_0573

11. Succinate-semialdehyde:NAD+ oxidoreductase, EC 1.2.1.16, 1.2.1.24
   2 H(+) + NADH(2-) + succinate(2-) ⇌ 4-oxobutanoate + H2O + NAD(+)  (intracellular)
   Genes: MUL_1153 or MUL_3190 or MetaCyc_GCUY_1334_MONOMER or MetaCyc_GCUY_3323_MONOMER

12. L-glutamate:NAD+ oxidoreductase (transaminating), EC 1.4.1.14
   H(+) + NADH(2-) + 2-oxoglutarate + L-glutamine zwitterion ⇌ NAD(+) + 2 L-glutamate  (intracellular)
   Genes: MUL_5036 or MUL_5037 or MUL_3558

13. L-Alanine:2-oxoglutarate aminotransferase, EC 2.6.1.2
   pyruvate + L-glutamate ⇌ 2-oxoglutarate + L-alanine zwitterion  (intracellular)
   Genes: MUL_0573 or MUL_2154 or MetaCyc_GCUY_763_MONOMER

14. L-Glutamate:NADP+ oxidoreductase (transaminating), EC 1.4.1.13
   H(+) + 2-oxoglutarate + L-glutamine zwitterion + NADPH ⇌ NADP(+) + 2 L-glutamate  (intracellular)
   Genes: MUL_5036 or MUL_5037 or MUL_3558 or MetaCyc_GCUY_5119_MONOMER

15. 4-aminobutanoate:2-oxoglutarate aminotransferase, EC 2.6.1.19
   4-oxobutanoate + L-glutamate ⇌ 4-aminobutanoate + 2-oxoglutarate  (intracellular)
   Genes: MUL_1723 or MetaCyc_GCUY_1892_MONOMER

16. L-glutamate 1-carboxy-lyase (4-aminobutanoate-forming), EC 4.1.1.15, 4.1.1.19
   H(+) + L-glutamate ⇌ CO(2) + 4-aminobutanoate  (intracellular)
   Genes: MUL_0878 or MetaCyc_GCUY_1064_MONOMER or MetaCyc_GCUY_5015_MONOMER

17. 4-aminobutyrate transaminase (pyruvate dependent), EC 2.6.1.-, 2.6.1.96
   4-oxobutanoate + L-alanine zwitterion ⇌ 4-aminobutanoate + pyruvate  (intracellular)
   Genes: MUL_1723

18. L-Alanine:glyoxylate aminotransferase, EC 2.6.1.44
   pyruvate + glycine ⇌ L-alanine zwitterion + glyoxylate  (intracellular)
   Genes: MUL_0573 or MUL_2154

19. L-alanine:oxaloacetate aminotransferase, EC 2.6.1.12
   pyruvate + L-aspartate(1-) ⇌ L-alanine zwitterion + oxaloacetate  (intracellular)
   Genes: MUL_0573 or MUL_2154

20. L-Aspartate:2-oxoglutarate aminotransferase, EC 2.6.1.1
   oxaloacetate + L-glutamate ⇌ 2-oxoglutarate + L-aspartate(1-)  (intracellular)
   Genes: MUL_0573 or MetaCyc_GCUY_4245_MONOMER

21. L-glutamate:NAD+ oxidoreductase (deaminating), EC 1.4.1.2, 1.4.1.3, 1.4.1.4
   H2O + NAD(+) + L-glutamate ⇌ H(+) + NADH(2-) + NH4(+) + 2-oxoglutarate  (intracellular)
   Genes: MUL_5036 or MUL_5037

22. L-Glutamate:NADP+ oxidoreductase (deaminating), EC 1.4.1.13, 1.4.1.2, 1.4.1.3, 1.4.1.4
   H2O + NADP(+) + L-glutamate ⇌ H(+) + NH4(+) + 2-oxoglutarate + NADPH  (intracellular)
   Genes: MUL_5036 or MUL_5037

23. L-Glutamate:ammonia ligase (ADP-forming), EC 6.3.1.2
   H(+) + L-glutamine zwitterion + ADP + phosphate ⇌ NH4(+) + ATP + L-glutamate  (intracellular)
   Genes: MUL_1335 or MUL_1340 or MUL_2782 or MUL_3484 or MetaCyc_GCUY_1512_MONOMER or MetaCyc_GCUY_1517_MONOMER

24. L-Glutamine amidohydrolase, EC 1.4.1.13, 1.4.7.1, 3.5.1.2, 3.5.1.38, 4.3.3.6, 6.3.5.4, 6.3.5.5
   H2O + L-glutamine zwitterion ⇌ NH4(+) + L-glutamate  (intracellular)
   Genes: MUL_3484 or MUL_1335 or MUL_1340 or MUL_2782 or MetaCyc_GCUY_3617_MONOMER

25. (S)-1-pyrroline-5-carboxylate:NAD+ oxidoreductase, EC 1.5.1.-, 1.5.1.12
   2 H2O + (S)-1-pyrroline-5-carboxylate + NAD(+) ⇌ H(+) + NADH(2-) + L-glutamate  (intracellular)
   Genes: MUL_0932

26. (S)-1-pyrroline-5-carboxylate:NADP+ oxidoreductase, EC 1.5.1.12
   2 H2O + (S)-1-pyrroline-5-carboxylate + NADP(+) ⇌ H(+) + NADPH + L-glutamate  (intracellular)
   Genes: MUL_0932 or MetaCyc_GCUY_1118_MONOMER

27. L-glutamine:D-fructose-6-phosphate isomerase (deaminating), EC 2.6.1.16
   L-glutamine zwitterion + beta-D-fructofuranose 6-phosphate(2-) ⇌ 2-ammonio-2-deoxy-D-glucopyranose 6-phosphate(1-) + L-glutamate  (intracellular)
   Genes: MUL_0872 or MUL_0992 or MetaCyc_GCUY_1059_MONOMER

28. L-Citrulline:L-aspartate ligase (AMP-forming), EC 6.3.4.5
   H(+) + diphosphate(3-) + AMP + (N(omega)-L-arginino)succinate(1-) ⇌ L-citrulline zwitterion + ATP + L-aspartate(1-)  (intracellular)
   Genes: MUL_1650 or MetaCyc_GCUY_1820_MONOMER

29. Succinate-semialdehyde:NADP+ oxidoreductase, EC 1.2.1.16, 1.2.1.79
   2 H(+) + succinate(2-) + NADPH ⇌ 4-oxobutanoate + H2O + NADP(+)  (intracellular)
   Genes: MUL_1153 or MUL_3190 or MetaCyc_GCUY_1334_MONOMER or MetaCyc_GCUY_3323_MONOMER

30. 2-(Nomega-L-arginino)succinate arginine-lyase (fumarate-forming), EC 4.3.2.1
   L-argininium(1+) + fumarate(2-) ⇌ (N(omega)-L-arginino)succinate(1-)  (intracellular)
   Genes: MUL_1651 or MetaCyc_GCUY_1821_MONOMER

Genes: MUL_0417, MetaCyc_GCUY_610_MONOMER, MUL_0490, MetaCyc_GCUY_681_MONOMER, MUL_2834, MetaCyc_GCUY_2977_MONOMER, MUL_1783, MUL_1784, MetaCyc_GCUY_1952_MONOMER, MetaCyc_GCUY_1953_MONOMER, MUL_1780, MetaCyc_GCUY_1949_MONOMER, MUL_3558, MUL_1536, MUL_5036, MUL_5037, MetaCyc_GCUY_3691_MONOMER, MUL_1569, MUL_1650, MetaCyc_GCUY_1820_MONOMER, MUL_1651, MetaCyc_GCUY_1821_MONOMER, MUL_0573, MUL_2154, MetaCyc_GCUY_763_MONOMER, MUL_1153, MUL_3190, MetaCyc_GCUY_1334_MONOMER, MetaCyc_GCUY_3323_MONOMER, MetaCyc_GCUY_5119_MONOMER, MUL_1723, MetaCyc_GCUY_1892_MONOMER, MUL_0878, MetaCyc_GCUY_1064_MONOMER, MetaCyc_GCUY_5015_MONOMER, MUL_1335, MUL_1340, MUL_2782, MUL_3484, MetaCyc_GCUY_1512_MONOMER, MetaCyc_GCUY_1517_MONOMER, MetaCyc_GCUY_3617_MONOMER, MUL_0932, MetaCyc_GCUY_1118_MONOMER, MUL_0872, MUL_0992, MetaCyc_GCUY_1059_MONOMER, MetaCyc_GCUY_4245_MONOMER

Subsystem: Alanine, aspartate and glutamate metabolism